244447 (GEMsforTrophicLevels): genome-scale metabolic model of Cynoglossus semilaevis
The genome-scale metabolic model of Tongue Sole

The model has 12373 reactions, 8323 metabolites and 3726 genes. Metabolites by compartment: cytosol 3312, extracellular 1665, mitochondria 948, endoplasmic reticulum 927, peroxisome 498, lysosome 457, Golgi apparatus 336, nucleus 178, inner mitochondria 2.

Subsystems (reactions, genes):
- Transport reactions: 3902, 691
- Exchange/demand reactions: 1648, 0
- Drug metabolism: 520, 64
- Fatty acid oxidation: 518, 68
- Peptide metabolism: 242, 0
- Bile acid biosynthesis: 230, 113
- Formation and hydrolysis of cholesterol esters: 179, 7
- Leukotriene metabolism: 170, 160
- Phenylalanine, tyrosine and tryptophan biosynthesis: 157, 190
- Isolated: 142, 1009
- Carnitine shuttle (endoplasmic reticular): 131, 14
- Xenobiotics metabolism: 119, 77
- Sphingolipid metabolism: 117, 163
- Carnitine shuttle (mitochondrial): 112, 13
- Purine metabolism: 109, 164
- Glycerophospholipid metabolism: 106, 122
- Arginine and proline metabolism: 99, 64
- Arachidonic acid metabolism: 98, 68
- Miscellaneous: 96, 96
- N-glycan metabolism: 93, 67
- Inositol phosphate metabolism: 92, 128
- Steroid metabolism: 85, 73
- Retinol metabolism: 84, 110
- Nucleotide metabolism: 83, 172
- Pyrimidine metabolism: 77, 76
- Glycerolipid metabolism: 76, 70
- Tyrosine metabolism: 75, 60
- Fatty acid biosynthesis: 74, 24
- Omega-3 fatty acid metabolism: 69, 54
- Prostaglandin biosynthesis: 69, 59
- Fatty acid activation (cytosolic): 67, 10
- Estrogen metabolism: 66, 42
- Folate metabolism: 65, 22
- Acyl-CoA hydrolysis: 64, 5
- Keratan sulfate degradation: 62, 12
- Cholesterol metabolism: 61, 35
- Glycine, serine and threonine metabolism: 60, 56
- Omega-6 fatty acid metabolism: 59, 42
- Beta oxidation of even-chain fatty acids (mitochondrial): 59, 13
- Keratan sulfate biosynthesis: 59, 26
- Eicosanoid metabolism: 57, 40
- Carnitine shuttle (cytosolic): 57, 4
- Fatty acid activation (endoplasmic reticular): 55, 8
- Valine, leucine, and isoleucine metabolism: 54, 74
- Vitamin E metabolism: 51, 48
- Beta oxidation of even-chain fatty acids (peroxisomal): 50, 9
- Pool reactions: 49, 20
- Cysteine and methionine metabolism: 47, 62
- Tricarboxylic acid cycle and glyoxylate/dicarboxylate metabolism: 45, 59
- Chondroitin / heparan sulfate biosynthesis: 45, 58
- Chondroitin sulfate degradation: 44, 19
- Lysine metabolism: 42, 53
- Glycolysis / Gluconeogenesis: 39, 77
- Alanine, aspartate and glutamate metabolism: 39, 42
- Amino sugar and nucleotide sugar metabolism: 38, 32
- Beta oxidation of unsaturated fatty acids (n-9) (peroxisomal): 38, 9
- Beta oxidation of odd-chain fatty acids (mitochondrial): 38, 12
- Glycosphingolipid biosynthesis-ganglio series: 36, 26
- Protein degradation: 35, 22
- Androgen metabolism: 34, 24
- Nicotinate and nicotinamide metabolism: 34, 41
- Vitamin D metabolism: 34, 10
- Fatty acid biosynthesis (unsaturated): 32, 20
- Bile acid recycling: 32, 14
- Pentose phosphate pathway: 31, 34
- Linoleate metabolism: 31, 46
- Blood group biosynthesis: 31, 23
- Pyruvate metabolism: 30, 50
- Fatty acid biosynthesis (even-chain): 30, 7
- Fatty acid biosynthesis (odd-chain): 29, 1
- Glycosphingolipid biosynthesis-lacto and neolacto series: 29, 33
- Glycosylphosphatidylinositol (GPI)-anchor biosynthesis: 28, 28
- Cholesterol biosynthesis 1 (Bloch pathway): 27, 21
- Heparan sulfate degradation: 27, 12
- Biopterin metabolism: 27, 10
- Glycosphingolipid metabolism: 25, 97
- Fructose and mannose metabolism: 24, 51
- Starch and sucrose metabolism: 23, 29
- Propanoate metabolism: 23, 47
- Beta oxidation of poly-unsaturated fatty acids (mitochondrial): 22, 12
- Galactose metabolism: 21, 34
- Aminoacyl-tRNA biosynthesis: 21, 22
- Acylglycerides metabolism: 21, 43
- Beta oxidation of unsaturated fatty acids (n-9) (mitochondrial): 21, 14
- Porphyrin metabolism: 21, 21
- Fatty acid elongation (even-chain): 20, 20
- Histidine metabolism: 19, 56
- Tryptophan metabolism: 19, 24
- Beta oxidation of di-unsaturated fatty acids (n-6) (peroxisomal): 19, 11
- Beta oxidation of di-unsaturated fatty acids (n-6) (mitochondrial): 19, 16
- Pantothenate and CoA biosynthesis: 19, 11
- Pentose and glucuronate interconversions: 18, 20
- Metabolism of other amino acids: 18, 29
- Protein assembly: 18, 12
- Beta oxidation of phytanic acid (peroxisomal): 18, 20
- Artificial reactions: 18, 0
- Phosphatidylinositol phosphate metabolism: 18, 26
- Glutathione metabolism: 17, 32
- Beta oxidation of unsaturated fatty acids (n-7) (mitochondrial): 17, 14
- Beta-alanine metabolism: 16, 21
- O-glycan metabolism: 16, 40
- Cholesterol biosynthesis 3 (Kandustch-Russell pathway): 16, 10
- Ether lipid metabolism: 16, 51
- Ascorbate and aldarate metabolism: 16, 14
- Terpenoid backbone biosynthesis: 15, 12
- Serotonin and melatonin biosynthesis: 15, 54
- Biotin metabolism: 14, 5
- Beta oxidation of branched-chain fatty acids (mitochondrial): 13, 10
- Fatty acid elongation (odd-chain): 12, 20
- Fatty acid desaturation (even-chain): 12, 4
- Dietary fiber binding: 12, 0
- Sulfur metabolism: 10, 19
- Oxidative phosphorylation: 10, 92
- ROS detoxification: 10, 4
- Vitamin B6 metabolism: 10, 9
- Ubiquinone synthesis: 10, 3
- Vitamin A metabolism: 10, 8
- Butanoate metabolism: 9, 18
- Glucocorticoid biosynthesis: 9, 5
- Protein modification: 8, 227
- C5-branched dibasic acid metabolism: 8, 3
- Lipoic acid metabolism: 8, 4
- Carnitine shuttle (peroxisomal): 8, 10
- Beta oxidation of unsaturated fatty acids (n-7) (peroxisomal): 8, 9
- Glycosphingolipid biosynthesis-globo series: 8, 11
- Thiamine metabolism: 7, 6
- Riboflavin metabolism: 6, 11
- Phenylalanine metabolism: 5, 2
- Cholesterol biosynthesis 2: 4, 3
- Vitamin B12 metabolism: 4, 3
- Heme synthesis: 4, 2
- CoA synthesis: 4, 2
- Heme degradation: 3, 20
- Fatty acid desaturation (odd-chain): 2, 2
- Alkaloids biosynthesis: 2, 0
- Vitamin C metabolism: 2, 5
- Urea cycle: 2, 1
- Vitamin B2 metabolism: 2, 2
- Hippurate metabolism: 2, 0
- Reactions with no subsystem: 2, 0
- Insect hormone biosynthesis: 2, 0
- Beta oxidation of odd-chain fatty acids (peroxisomal): 1, 0
- CoA catabolism: 1, 0
- Triacylglycerol synthesis: 1, 0
- Caffeine metabolism: 1, 0
- Geraniol degradation: 1, 0

Biomass reaction biomass_components: alanine [cytosol] + arginine [cytosol] + asparagine [cytosol] + aspartate [cytosol] + cholesterol [cytosol] + cholesterol-ester pool [endoplasmic reticulum] + CL pool [cytosol] + cysteine [cytosol] + DNA [nucleus] + DNA-5-methylcytosine [nucleus] + glutamate [cytosol] + glutamine [cytosol] + glycine [cytosol] + histidine [cytosol] + isoleucine [cytosol] + leucine [cytosol] + lipid droplet [cytosol] + lysine [cytosol] + methionine [cytosol] + phenylalanine [cytosol] + phosphatidate-LD-TAG pool [cytosol] + PI pool [cytosol] + proline [cytosol] + RNA [cytosol] + serine [cytosol] + SM pool [cytosol] + threonine [cytosol] + tryptophan [cytosol] + tyrosine [cytosol] + valine [cytosol] + glycogen [cytosol] + cofactors and vitamins [cytosol] => biomass [cytosol]

Biomass reaction Generic Human Biomass Reaction: 0.505626 alanine [cytosol] + 0.35926 arginine [cytosol] + 0.279425 asparagine [cytosol] + 0.352607 aspartate [cytosol] + 20.7045 ATP [cytosol] + 0.020401 cholesterol [cytosol] + 0.011658 CL pool [cytosol] + 0.039036 CTP [cytosol] + 0.046571 cysteine [cytosol] + 0.013183 dATP [nucleus] + 0.009442 dCTP [nucleus] + 0.009898 dGTP [nucleus] + 0.013091 dTTP [nucleus] + 0.275194 glucose-6-phosphate [cytosol] + 0.385872 glutamate [cytosol] + 0.325996 glutamine [cytosol] + 0.538891 glycine [cytosol] + 0.036117 GTP [cytosol] + 20.6508 H2O [cytosol] + 0.126406 histidine [cytosol] + 0.286078 isoleucine [cytosol] + 0.545544 leucine [cytosol] + 0.592114 lysine [cytosol] + 0.153018 methionine [cytosol] + 0.154463 PC-LD pool [cytosol] + 0.055374 PE-LD pool [cytosol] + 0.259466 phenylalanine [cytosol] + 0.023315 PI pool [cytosol] + 0.412484 proline [cytosol] + 0.005829 PS-LD pool [cytosol] + 0.392525 serine [cytosol] + 0.017486 SM pool [cytosol] + 0.31269 threonine [cytosol] + 0.013306 tryptophan [cytosol] + 0.159671 tyrosine [cytosol] + 0.053446 UTP [cytosol] + 0.352607 valine [cytosol] + 0.002914 PG-CL pool [cytosol] => 20.6508 ADP [cytosol] + 20.6508 H+ [cytosol] + 20.6508 Pi [cytosol] + biomass [cytosol]